Chromatin organisation > nucleosome remodeling > ISWI chromatin remodeling complexes > ISWI-CRA complex
Lactuca sativa, MapMan bin assignment (PLAZA 5.0)

Identifier: 12.4.2.3
Parent bin: Chromatin organisation > nucleosome remodeling > ISWI chromatin remodeling complexes
Child terms with annotated genes: Chromatin organisation > nucleosome remodeling > ISWI chromatin remodeling complexes > ISWI-CRA complex > component RINGLET/RLT (2); Chromatin organisation > nucleosome remodeling > ISWI chromatin remodeling complexes > ISWI-CRA complex > component ARID5 (1); Chromatin organisation > nucleosome remodeling > ISWI chromatin remodeling complexes > ISWI-CRA complex > component FHA (1)

Chromatin organisation > nucleosome remodeling > ISWI chromatin remodeling complexes > ISWI-CRA complex > component RINGLET/RLT (2):
Lsat_1_v5_gn_7_22781, Lsat_1_v5_gn_8_133600

Chromatin organisation > nucleosome remodeling > ISWI chromatin remodeling complexes > ISWI-CRA complex > component ARID5 (1):
Lsat_1_v5_gn_4_92081

Chromatin organisation > nucleosome remodeling > ISWI chromatin remodeling complexes > ISWI-CRA complex > component FHA (1):
- Lsat_1_v5_gn_5_180820
